# Protein homeostasis > ubiquitin-proteasome system > N-degron pathways > Arg/N-degron pathway > Arg/N-recognin activities > type-II-residues E3 ubiquitin ligase (PRT1)

Organism: Oropetium thomaeum
Source: MapMan bin assignment (PLAZA 5.0)

Genes assigned to this bin (1):
- Ot_Chr1_gn31601

Identifier: 19.2.1.2.2.2
Parent bin: Protein homeostasis > ubiquitin-proteasome system > N-degron pathways > Arg/N-degron pathway > Arg/N-recognin activities
